Pathway: Valine, leucine and isoleucine degradation - Otariodibacter oris
KEGG pathway ooi00280
Organism: Otariodibacter oris (Prokaryotes > Bacteria > other Gammaproteobacteria > Otariodibacter)
Genes are placed on KEGG's reference pathway by orthology. The organism may not use every step.
Class: Metabolism > Amino acid metabolism

Reactions:
L-Leucine <=> 4-Methyl-2-oxopentanoate. L-Leucine + 2-Oxoglutarate <=> 4-Methyl-2-oxopentanoate + L-Glutamate (R01090, EC 2.6.1.42). Catalysed by branched-chain amino acid aminotransferase: A6A10_05595.
Enzyme N6-(dihydrolipoyl)lysine => Enzyme N6-(lipoyl)lysine. Enzyme N6-(dihydrolipoyl)lysine + NAD+ <=> Enzyme N6-(lipoyl)lysine + NADH + H+ (R07618, EC 1.8.1.4). Catalysed by dihydrolipoyl dehydrogenase: A6A10_00460, A6A10_03765.
2-Methylbut-2-enoyl-CoA => (2S,3S)-3-Hydroxy-2-methylbutanoyl-CoA. (2S,3S)-3-Hydroxy-2-methylbutanoyl-CoA <=> 2-Methylbut-2-enoyl-CoA + H2O (R04204, EC 4.2.1.17). Catalysed by 3-hydroxyacyl-CoA dehydrogenase / enoyl-CoA hydratase / 3-hydroxybutyryl-CoA epimerase: A6A10_03250.
(2S,3S)-3-Hydroxy-2-methylbutanoyl-CoA <=> 2-Methylacetoacetyl-CoA. (2S,3S)-3-Hydroxy-2-methylbutanoyl-CoA + NAD+ <=> 2-Methylacetoacetyl-CoA + NADH + H+ (R04203, EC 1.1.1.35). Catalysed by 3-hydroxyacyl-CoA dehydrogenase / enoyl-CoA hydratase / 3-hydroxybutyryl-CoA epimerase: A6A10_03250.
2-Methylacetoacetyl-CoA => Propanoyl-CoA + Acetyl-CoA. Propanoyl-CoA + Acetyl-CoA <=> CoA + 2-Methylacetoacetyl-CoA (R00927, EC 2.3.1.16). Catalysed by acetyl-CoA acyltransferase: A6A10_03245.
Acetyl-CoA <=> Acetoacetyl-CoA. 2 Acetyl-CoA <=> CoA + Acetoacetyl-CoA (R00238, EC 2.3.1.16). Catalysed by acetyl-CoA acyltransferase: A6A10_03245.
2-Methylprop-2-enoyl-CoA => (S)-3-Hydroxyisobutyryl-CoA. 2-Methylprop-2-enoyl-CoA + H2O <=> (S)-3-Hydroxyisobutyryl-CoA (R04224, EC 4.2.1.17). Catalysed by 3-hydroxyacyl-CoA dehydrogenase / enoyl-CoA hydratase / 3-hydroxybutyryl-CoA epimerase: A6A10_03250.
3-Methylcrotonyl-CoA <=> 3-Hydroxyisovaleryl-CoA. 3-Hydroxyisovaleryl-CoA <=> 3-Methylcrotonyl-CoA + H2O (R04137, EC 4.2.1.17). Catalysed by 3-hydroxyacyl-CoA dehydrogenase / enoyl-CoA hydratase / 3-hydroxybutyryl-CoA epimerase: A6A10_03250.
L-Valine <=> 3-Methyl-2-oxobutanoic acid. L-Valine + 2-Oxoglutarate <=> 3-Methyl-2-oxobutanoic acid + L-Glutamate (R01214, EC 2.6.1.42). Catalysed by branched-chain amino acid aminotransferase: A6A10_05595.
L-Isoleucine <=> (S)-3-Methyl-2-oxopentanoic acid. L-Isoleucine + 2-Oxoglutarate <=> (S)-3-Methyl-2-oxopentanoic acid + L-Glutamate (R02199, EC 2.6.1.42). Catalysed by branched-chain amino acid aminotransferase: A6A10_05595.
